Gut microbiome atlas model msp_0197: Sphingolipid metabolism
Organism: Megasphaera sp. BL7 & NM10 (metagenomic species pangenome msp_0197)
4 reactions.
The model file names no subsystems; reactions are grouped by the subsystem or pathway that their identifiers have in BiGG, VMH, KEGG or MetaCyc, so a group may be only a fragment of its pathway.

reaction | equation | compartment | EC | gene rule | PMID
rxn02409: beta-D-Galactosyl-1,4-beta-D-glucosylceramide galactohydrolase | H2O + LacCer → beta D-Galactose + Glucocerebroside | cytosol | 3.2.1.23 | - | -
rxn01089: D-Glucosyl-N-acylsphingosine glucohydrolase | H2O + Glucocerebroside → D-Glucose + Ceramide | cytosol | 3.2.1.45 | - | -
rxn06798: Sulfatide sulfohydrolase | H2O + Sulfatide → Sulfate + H+ + Cerebroside | cytosol | 3.1.6.1, 3.1.6.8 | - | -
rxn11567: beta-D-Galactosyl-1,4-beta-D-glucosylceramide galactohydrolase | H2O + LacCer → Galactose + Glucocerebroside | cytosol | 3.2.1.23 | - | -